# Carbapenem biosynthesis - Ancylobacter pratisalsi
KEGG pathway apra00332
Organism: Ancylobacter pratisalsi (Prokaryotes > Bacteria > Alphaproteobacteria > Ancylobacter)
Derived from the reference map by orthology, which does not show that the pathway is active here.
Class: Metabolism > Biosynthesis of other secondary metabolites

## Reactions
  L-Glutamate => L-Glutamyl 5-phosphate. ATP + L-Glutamate <=> ADP + L-Glutamyl 5-phosphate (R00239, EC 2.7.2.11). Catalysed by glutamate 5-kinase: G3A50_14530.
  L-Glutamyl 5-phosphate => L-Glutamate 5-semialdehyde. L-Glutamate 5-semialdehyde + Orthophosphate + NADP+ <=> L-Glutamyl 5-phosphate + NADPH + H+ (R03313, EC 1.2.1.41). Catalysed by glutamate-5-semialdehyde dehydrogenase: G3A50_10470.
